A KEGG organism pathway
Organism: Mycetocola zhujimingii (Prokaryotes > Bacteria > Actinomycetota > Mycetocola)
Genes are placed on KEGG's reference pathway by orthology. The organism may not use every step.

Genes:
  mfd (C3E77_10345): transcription-repair coupling factor [K03723; EC 5.6.2.4]
  C3E77_01495: ABC transporter [K03701]
  C3E77_07075: excinuclease ABC subunit
  C3E77_07085: excinuclease ABC subunit
  C3E77_07070: excinuclease ABC subunit

The pathway described above: Nucleotide excision repair - Mycetocola zhujimingii
KEGG pathway myl03420
Class: Genetic Information Processing > Replication and repair

Nucleotide excision repair (NER) is a mechanism to recognize and repair bulky DNA damage caused by compounds, environmental carcinogens, and exposure to UV-light. In humans hereditary defects in the NER pathway are linked to at least three diseases: xeroderma pigmentosum (XP), Cockayne syndrome (CS), and trichothiodystrophy (TTD). The repair of damaged DNA involves at least 30 polypeptides within two different sub-pathways of NER known as transcription-coupled repair (TCR-NER) and global genome repair (GGR-NER). TCR refers to the expedited repair of lesions located in the actively transcribed strand of genes by RNA polymerase II (RNAP II). In GGR-NER the first step of damage recognition involves XPC-hHR23B complex together with XPE complex (in prokaryotes, uvrAB complex). The following steps of GGR-NER and TCR-NER are similar.
